Organism: Geodermatophilus pulveris. Proteins placed by automatic annotation (unreviewed entries).

Sub-pathway: malonate and urea from uracil
Step 2 of 3: barbiturase (EC 3.5.2.1). Genes: SAMN06893096_1055 (A0A239FAP7)
  barbiturate + H2O = 3-oxo-3-ureidopropanoate [RHEA:18653]

Pathway: uracil degradation via oxidative pathway (pyrimidine metabolism) in Geodermatophilus pulveris.
